Reactions with no subsystem in unclassified Clostridiales 2 (metagenomic species pangenome msp_1359) (part 2 of 2)
Subsystem of Gut microbiome atlas model msp_1359, a genome-scale metabolic model of unclassified Clostridiales 2 (metagenomic species pangenome msp_1359). It holds 292 reactions.

141. Glycoprotein-N-acetyl-D-glucosaminyl-phospho-D-mannose (rxn03036), EC 3.1.4.45
   H2O + Glycoprotein N-acetyl-D-glucosaminyl-phospho-D-mannose -> N-Acetyl-D-glucosamine + Glycoprotein phospho-D-mannose  (cytosol)

142. ATP:L-methione S-adenosyltransferase (rxn03264), EC 2.5.1.6
   H2O + ATP + Selenomethionine <-> Phosphate + PPi + Se-Adenosylselenomethionine  (cytosol)

143. dTDP-6-deoxy-L-mannose:NADP+ 4-oxidoreductase (rxn03269), EC 1.1.1.133
   NADPH + H+ + GDP-4-oxo-L-rhamnose -> NADP + GDP-L-rhamnose  (cytosol)

144. rxn03282, EC 1.1.1.1
   NAD + 5beta-Cholestane-3alpha,7alpha,26-triol <-> NADH + H+ + 3alpha,7alpha-Dihydroxy-5beta-cholestan-26-al  (cytosol)

145. Selenocystathionine Lysteine-lyase (deaminating) (rxn03374), EC 4.4.1.1
   H2O + Selenocystathionine <-> NH3 + 2-Oxobutyrate + Selenocysteine  (cytosol)

146. Bilirubin beta-diglucuronide glucuronosohydrolase (rxn03387), EC 3.2.1.31
   2 H2O + 4 H+ + Bilirubin-bisglucuronoside -> 2 Glucuronate + D-Urobilinogen  (cytosol)

147. Bilirubin beta-diglucuronide glucuronosohydrolase (rxn11641), EC 1.-.-.-, 3.2.1.31
   2 H2O + 6 H+ + Bilirubin-bisglucuronoside + Donor <-> 2 Glucuronate + D-Urobilinogen + Oxidized donor  (cytosol)

148. Undecaprenyl-diphospho-N-acetylmuramoyl-(N-acetylglucosamine)- (rxn03409), EC 6.3.1.2
   ATP + NH3 + Undecaprenyl-diphospho-N-acetylmuramoyl--N-acetylglucosamine-L-ala-D-glu-meso-2-6-diaminopimeloyl-D-ala-D-ala -> ADP + Phosphate + H+ + Undecaprenyl-diphospho-N-acetylmuramoyl-(N-acetylglucosamine)-L-alanyl-D-glutaminyl-meso-2,6-diaminopimeloyl-D-alanyl-D-alanine  (cytosol)

149. Gal-beta1->3GalNAc-beta1->4Gal-beta1->4Glc-beta1->1'Cer (rxn03462), EC 3.2.1.23
   H2O + GA1 -> Galactose + GA2  (cytosol)

150. beta-D-Galactosyl-1,4-beta-D-glucosylceramide (rxn02495), EC 3.2.1.52
   H2O + GA2 -> N-Acetyl-D-chondrosamine + LacCer  (cytosol)

151. Acylneuraminyl hydrolase (rxn03465), EC 3.2.1.18
   H2O + GQ1 -> Neu5Ac + GT1b  (cytosol)

152. rxn03467, EC 3.2.1.18
   H2O + GT1b -> Neu5Ac + GD1b  (cytosol)

153. rxn03548, EC 1.1.1.1
   trans-3-Chloro-2-propene-1-ol -> 2 H+ + 3-Chloroallyl aldehyde  (cytosol)

154. rxn03549, EC 1.1.1.1
   cis-3-Chloro-2-propene-1-ol -> 2 H+ + 3-Chloroallyl aldehyde  (cytosol)

155. trans-hexaprenyltranstransferase (rxn03891), EC 2.5.1.30
   Isopentenyldiphosphate + all-trans-Hexaprenyl diphosphate -> PPi + all-trans-Heptaprenyl diphosphate  (cytosol)

156. rxn12008, EC 2.5.1.-
   Isopentenyldiphosphate + all-trans-Heptaprenyl diphosphate -> PPi + Farnesylfarnesylgeraniol  (cytosol)

157. (E)-octaprenyl-diphosphate:isopentenyl-diphosphate (rxn05028), EC 2.5.1.11
   Isopentenyldiphosphate + Farnesylfarnesylgeraniol -> PPi + Solanesyl diphosphate  (cytosol)

158. (E)-nonaprenyl-diphosphate:isopentenyl-diphosphatenonaprenyltranstransferase (rxn14012), EC 2.5.1.-
   Isopentenyldiphosphate + Solanesyl diphosphate -> PPi + all trans Decaprenyl diphosphate  (cytosol)

159. di-trans,poly-cis-decaprenyl-diphosphate:isopentenyl-diphosphate (rxn05030), EC 2.5.1.31
   Isopentenyldiphosphate + all trans Decaprenyl diphosphate -> PPi + Bactoprenyl diphosphate  (cytosol)

160. murein polymerizing transglycosylase 2 (three linked units) (rxn08958)
   Undecaprenyl-diphospho-N-acetylmuramoyl--N-acetylglucosamine-L-ala-D-glu-meso-2-6-diaminopimeloyl-D-ala-D-ala + two linked disacharide pentapeptide murein units (uncrosslinked, middle of chain) <-> Bactoprenyl diphosphate + three linked disacharide pentapeptide murein units (uncrosslinked, middle of chain)  (cytosol)

161. murein crosslinking transpeptidase 1A:(A2pm->D-ala) (periplasm) (rxn08889)
   three linked disacharide pentapeptide murein units (uncrosslinked, middle of chain) <-> 2 D-Alanine + three disacharide linked murein units (pentapeptide crosslinked tetrapeptide (A2pm->D-ala) tetrapeptide corsslinked tetrapeptide (A2pm->D-ala)) (middle of chain)  (cytosol)

162. murein D,D-carboxypeptidase (murein5px4p) (periplasm) (rxn08890), EC 3.4.16.4
   H2O + two disacharide linked murein units, pentapeptide crosslinked tetrapeptide (A2pm->D-ala) (middle of chain) <-> D-Alanine + two disacharide linked murein units, tetrapeptide corsslinked tetrapeptide (A2pm->D-ala) (middle of chain)  (cytosol)

163. murein D,D-carboxypeptidase (murein5px4px4p) (periplasm) (rxn08891), EC 3.4.16.4
   H2O + three disacharide linked murein units (pentapeptide crosslinked tetrapeptide (A2pm->D-ala) tetrapeptide corsslinked tetrapeptide (A2pm->D-ala)) (middle of chain) <-> D-Alanine + three disacharide linked murein units (tetrapeptide crosslinked tetrapeptide (A2pm->D-ala) & tetrapeptide corsslinked tetrapeptide (A2pm->D-ala)) (middle of chain)  (cytosol)

164. murein D,D-carboxypeptidase (murein5p5p) (periplasm) (rxn08892), EC 3.4.16.4
   H2O + two linked disacharide pentapeptide murein units (uncrosslinked, middle of chain) <-> D-Alanine + two linked disacharide pentapeptide and tetrapeptide murein units (uncrosslinked, middle of chain)  (cytosol)

165. murein D,D-carboxypeptidase (murein5p4p) (periplasm) (rxn08893), EC 3.4.16.4
   H2O + two linked disacharide pentapeptide and tetrapeptide murein units (uncrosslinked, middle of chain) <-> D-Alanine + two linked disacharide tetrapeptide murein units (uncrosslinked, middle of chain)  (cytosol)

166. murein D,D-carboxypeptidase (murein5p3p) (periplasm) (rxn08894), EC 3.4.16.4
   H2O + two linked disacharide pentapeptide and tripeptide murein units (uncrosslinked, middle of chain) <-> D-Alanine + two linked disacharide tetrapeptide and tripeptide murein units (uncrosslinked, middle of chain)  (cytosol)

167. murein L,D-carboxypeptidase (murein4p4p) (periplasm) (rxn08927), EC 3.4.17.13
   H2O + two linked disacharide tetrapeptide murein units (uncrosslinked, middle of chain) <-> D-Alanine + two linked disacharide tetrapeptide and tripeptide murein units (uncrosslinked, middle of chain)  (cytosol)

168. murein L,D-carboxypeptidase (murein4p3p) (periplasm) (rxn08929), EC 3.4.17.13
   H2O + two linked disacharide tetrapeptide and tripeptide murein units (uncrosslinked, middle of chain) <-> D-Alanine + two linked disacharide tripeptide murein units (uncrosslinked, middle of chain)  (cytosol)

169. murein D,D-endopeptidase (murein5px4p) (periplasm) (rxn08897)
   H2O + two disacharide linked murein units, pentapeptide crosslinked tetrapeptide (A2pm->D-ala) (middle of chain) <-> two linked disacharide pentapeptide and tetrapeptide murein units (uncrosslinked, middle of chain)  (cytosol)

170. L-serine:NADP+ 3-oxidoreductase (rxn04137), EC 1.1.1.276
   NADPH + H+ + 2-Aminomalonate semialdehyde -> NADP + L-Serine  (cytosol)

171. 5'-ribonucleotide phosphohydrolase (rxn05050), EC 3.1.3.5
   H2O + 5'-Ribonucleotide -> Phosphate + H+ + Ribonucleoside  (cytosol)

172. S-prenyl-L-cysteine:oxygen oxidoreductase (rxn05089), EC 1.8.3.5
   H2O + O2 + Prenyl-L-cysteine -> H2O2 + L-Cysteine + Prenal  (cytosol)

173. FACOAL140(ISO) (rxn05247), EC 6.2.1.3
   ATP + CoA + H+ + fa1 -> PPi + AMP + fa1coa  (cytosol)

174. FACOAL150(anteiso) (rxn05248), EC 6.2.1.3
   ATP + CoA + H+ + fa4 -> PPi + AMP + fa4coa  (cytosol)

175. FACOAL150(ISO) (rxn05249), EC 6.2.1.3
   ATP + CoA + H+ + fa3 -> PPi + AMP + fa3coa  (cytosol)

176. FACOAL160(ISO) (rxn05250), EC 6.2.1.3
   ATP + CoA + H+ + fa6 -> PPi + AMP + fa6coa  (cytosol)

177. FACOAL170(anteiso) (rxn05251), EC 6.2.1.3
   ATP + CoA + H+ + fa12 -> PPi + AMP + fa12coa  (cytosol)

178. FACOAL170(ISO) (rxn05252), EC 6.2.1.3
   ATP + CoA + H+ + fa11 -> PPi + AMP + fa11coa  (cytosol)

179. Secondary_alcohol:NAD+ oxidoreductase (rxn05872), EC 1.1.1.1
   NADH + H+ + Ketone -> NAD + Secondary alcohol  (cytosol)

180. triacylglycerol acylhydrolase (rxn05990), EC 3.1.1.3, 3.1.1.34, 3.1.1.79
   H2O + Triglyceride -> Carboxylic acid + H+ + 1,2-Diacyl-sn-glycerol  (cytosol)

181. 1,2-Diacyl-sn-glycerol acylhydrolase (rxn06218), EC 3.1.1.3
   H2O + 1,2-Diacyl-sn-glycerol -> Carboxylic acid + H+ + 2-Glyceride  (cytosol)

182. acyl-[acyl-carrier-protein]:NAD+ oxidoreductase (rxn05994), EC 1.3.1.9
   NADH + H+ + trans-2,3-Dehydroacyl-[acyl-carrier protein] -> NAD + Acyl-[acyl-carrier protein]  (cytosol)

183. Acyl-[acyl-carrier protein]:NADP+ oxidoreductase (A-specific) (rxn05995), EC 1.3.1.10, 1.3.1.39
   NADPH + H+ + trans-2,3-Dehydroacyl-[acyl-carrier protein] -> NADP + Acyl-[acyl-carrier protein]  (cytosol)

184. NADH:ubiquinone oxidoreductase (rxn06108), EC 1.6.5.3
   NADH + H+ + Q -> NAD + QH2  (cytosol)

185. Protein-tyrosine-phosphate phosphohydrolase (rxn06182), EC 3.1.3.48
   H2O + Protein tyrosine phosphate -> Phosphate + H+ + Protein tyrosine  (cytosol)

186. rxn06285, EC 2.1.1.72
   S-Adenosyl-L-methionine + DNA adenine -> S-Adenosyl-homocysteine + H+ + DNA 6-methylaminopurine  (cytosol)

187. tRNA-uridine uracilmutase (rxn06298), EC 5.4.99.12
   tRNA uridine -> tRNA pseudouridine  (cytosol)

188. rxn06394, EC 3.2.1.18
   H2O + GM3 -> Neu5Ac + LacCer  (cytosol)

189. 5,10-Methylenetetrahydrofolate:tRNA-UpsiC (rxn06459), EC 2.1.1.74
   5-10-Methylenetetrahydrofolate + FADH2 + tRNA UpsiC -> FAD + Tetrahydrofolate + tRNA TpsiC  (cytosol)

190. tRNA-guanine:queuine tRNA-ribosyltransferase (rxn06485), EC 2.4.2.29
   Base Q + tRNA guanine -> H+ + Guanine + tRNA queuine  (cytosol)

191. Monoamide of a dicarboxylic acid amidohydrolase (rxn06489), EC 3.5.1.3
   H2O + Monoamide of a dicarboxylic acid -> NH3 + Dicarboxylate  (cytosol)

192. (S)-2-haloacid halidohydrolase (rxn06500), EC 3.8.1.2, 3.8.1.10
   H2O + (S)-2-Haloacid <-> 2 H+ + Halide + (R)-2-Hydroxyacid  (cytosol)

193. S-(2-Hydroxyacyl)glutathione hydrolase (rxn06584), EC 3.1.2.6
   H2O + S-(2-Hydroxyacyl)glutathione -> GSH + 2-Hydroxy carboxylate  (cytosol)

194. Aminoacyl-tRNA aminoacylhydrolase (rxn06624), EC 3.1.1.29
   H2O + N-Substituted aminoacyl-tRNA -> H+ + tRNA + N-Substituted amino acid  (cytosol)

195. UDP-N-acetyl-D-glucosamine:N-acetyl-D-glucosaminyl diphosphodolichol (rxn06709), EC 2.4.1.141
   UDP-N-acetylglucosamine + N-Acetyl-D-glucosaminyldiphosphodolichol <-> UDP + Chitobiosyldiphosphodolichol  (cytosol)

196. Biotin:apo-[acetyl-CoA:carbondioxide ligase (ADP-forming)] ligase (rxn06726), EC 6.3.4.15
   ATP + H+ + BIOT + Apo-[acetyl-CoA carboxylase] -> PPi + AMP + Holo-[acetyl-CoA carboxylase]  (cytosol)

197. rxn06760, EC 3.2.1.18
   H2O + GD1a -> Neu5Ac + GM1  (cytosol)

198. D-Galactosyl-N-acetyl-D-galactosaminyl-(N-acetylneuraminyl)-D- (rxn06751), EC 3.2.1.23
   H2O + GM1 -> Galactose + GM2  (cytosol)

199. rxn06752, EC 3.2.1.18
   H2O + GM2 -> Neu5Ac + GA2  (cytosol)

200. Formate acetyltransferase-glycine (rxn06768), EC 1.97.1.4
   S-Adenosyl-L-methionine + Dihydroflavodoxin + [Formate C-acetyltransferase]-glycine <-> L-Methionine + 5'-Deoxyadenosine + Flavodoxin semiquinone + [Formate C-acetyltransferase]-glycin-2-yl radical  (cytosol)

201. Cyanoglycoside glucohydrolase (rxn06823), EC 3.2.1.21
   H2O + Cyanoglycoside -> D-Glucose + Cyanohydrin  (cytosol)

202. rxn06889, EC 1.1.1.1
   cis-3-Chloro-2-propene-1-ol -> 2 H+ + cis-3-Chloroallyl aldehyde  (cytosol)

203. Formyl-L-methionyl peptide amidohydrolase (rxn06947), EC 3.5.1.88
   H2O + Formyl-L-methionyl peptide <-> Formate + H+ + Methionyl peptide  (cytosol)

204. rubredoxin:superoxide oxidoreductase (rxn06958), EC 1.15.1.2
   2 H+ + O2- + Reduced rubredoxin <-> H2O2 + Oxidized rubredoxin  (cytosol)

205. rxn07056, EC 3.5.1.1, 3.5.1.2, 3.5.1.3, 3.5.1.4, 3.5.1.5, 3.5.1.6, 3.5.1.12, 3.5.1.19, 3.5.1.20, 3.5.1.29, 3.5.1.30, 3.5.1.35, 3.5.1.38, 3.5.1.42, 3.5.1.43, 3.5.1.44
   H2O + Amide -> NH3 + Carboxylic acid  (cytosol)

206. rxn07846, EC 4.6.1.-
   2 GTP <-> 2 PPi + cdiGMP  (cytosol)

207. 3-oxoacyl-[acyl-carrier-protein] reductase (n-C12:1) (rxn07987), EC 1.1.1.100
   NADPH + H+ + 3-oxo-cis-dodec-5-enoyl-[acyl-carrier protein] -> NADP + (R)-3-hydroxy-cis-dodec-5-enoyl-[acyl-carrier protein]  (cytosol)

208. 3-oxoacyl-[acyl-carrier-protein] reductase (n-C14:1) (rxn07989), EC 1.1.1.100
   NADPH + H+ + 3-oxo-cis-myristol-7-eoyl-[acyl-carrier protein] -> NADP + (R)-3-hydroxy-cis-myristol-7-eoyl-[acyl-carrier protein]  (cytosol)

209. 3-oxoacyl-[acyl-carrier-protein] reductase (n-C16:1) (rxn07991), EC 1.1.1.100
   NADPH + H+ + 3-oxo-cis-palm-9-eoyl-[acyl-carrier protein] -> NADP + (R)-3-hydroxy-cis-palm-9-eoyl-[acyl-carrier protein]  (cytosol)

210. 3-oxoacyl-[acyl-carrier-protein] reductase (n-C18:0) (rxn07992), EC 1.1.1.100
   NADPH + H+ + 3-Oxooctadecanoyl-[acyl-carrier protein] -> NADP + R-3-Hydroxyoctadecanoyl-acyl-carrierprotein-  (cytosol)

211. 3-oxoacyl-[acyl-carrier-protein] reductase (n-C18:1) (rxn07993), EC 1.1.1.100
   NADPH + H+ + 3-oxo-cis-vacc-11-enoyl-[acyl-carrier protein] -> NADP + (R)-3-hydroxy-cis-vacc-11-enoyl-[acyl-carrier protein]  (cytosol)

212. 3-oxoacyl-[acyl-carrier-protein] reductase (n-C4:0) (rxn07994), EC 1.1.1.100
   NADPH + H+ + Acetoacetyl-ACP -> NADP + (R)-3-Hydroxyacyl-[acyl-carrier protein]  (cytosol)

213. enoyl-[acyl-carrier-protein] reductase (NADH) (n-C12:1) (rxn08386), EC 1.3.1.9
   NADH + H+ + trans-3-cis-5-dodecenoyl-[acyl-carrier protein] -> NAD + cis-dodec-5-enoyl-[acyl-carrier protein]  (cytosol)

214. enoyl-[acyl-carrier-protein] reductase (NADPH) (n-C12:1) (rxn08387), EC 1.3.1.10
   NADPH + H+ + trans-3-cis-5-dodecenoyl-[acyl-carrier protein] -> NADP + cis-dodec-5-enoyl-[acyl-carrier protein]  (cytosol)

215. enoyl-[acyl-carrier-protein] reductase (NADH) (n-C14:1) (rxn08390), EC 1.3.1.9
   NADH + H+ + trans-3-cis-7-myristoleoyl-[acyl-carrier protein] -> NAD + Tetradecenoyl-ACP  (cytosol)

216. fatty-acyl-ACP hydrolase (rxn08435), EC 3.1.2.14
   H2O + Tetradecenoyl-ACP -> H+ + ACP + tetradecenoate  (cytosol)

217. fatty-acid-CoA ligase (tetradecenoate transport via vectoral Co-A coupling) (rxn08451), EC 6.2.1.3
   ATP + CoA + H+ + tetradecenoate -> PPi + AMP + Tetradecenoyl-CoA  (cytosol)

218. enoyl-[acyl-carrier-protein] reductase (NADPH) (n-C14:1) (rxn08391), EC 1.3.1.10
   NADPH + H+ + trans-3-cis-7-myristoleoyl-[acyl-carrier protein] -> NADP + Tetradecenoyl-ACP  (cytosol)

219. enoyl-[acyl-carrier-protein] reductase (NADH) (n-C16:1) (rxn08394), EC 1.3.1.9
   NADH + H+ + trans-3-cis-9-palmitoleoyl-[acyl-carrier protein] -> NAD + Hexadecenoyl-ACP  (cytosol)

220. fatty-acyl-ACP hydrolase (rxn08437), EC 3.1.2.14
   H2O + Hexadecenoyl-ACP -> H+ + ACP + hexadecenoate  (cytosol)

221. fatty-acid-CoA ligase (hexadecenoate transport via vectoral Co-A coupling) (rxn08453), EC 6.2.1.3
   ATP + CoA + H+ + hexadecenoate -> PPi + AMP + Hexadecenoyl-CoA  (cytosol)

222. enoyl-[acyl-carrier-protein] reductase (NADPH) (n-C16:1) (rxn08395), EC 1.3.1.10
   NADPH + H+ + trans-3-cis-9-palmitoleoyl-[acyl-carrier protein] -> NADP + Hexadecenoyl-ACP  (cytosol)

223. enoyl-[acyl-carrier-protein] reductase (NADH) (n-C18:0) (rxn08396), EC 1.3.1.9
   NADH + H+ + trans-octadec-2-enoyl-[acyl-carrier protein] -> NAD + Octadecanoyl-ACP  (cytosol)

224. enoyl-[acyl-carrier-protein] reductase (NADPH) (n-C18:0) (rxn08397), EC 1.3.1.10
   NADPH + H+ + trans-octadec-2-enoyl-[acyl-carrier protein] -> NADP + Octadecanoyl-ACP  (cytosol)

225. enoyl-[acyl-carrier-protein] reductase (NADH) (n-C18:1) (rxn08398), EC 1.3.1.9
   NADH + H+ + trans-3-cis-11-vacceoyl-[acyl-carrier protein] -> NAD + Octadecenoyl-ACP  (cytosol)

226. fatty-acyl-ACP hydrolase (rxn09455), EC 3.1.2.14
   H2O + Octadecenoyl-ACP -> H+ + ACP + octadecenoate  (cytosol)

227. fatty-acid-CoA ligase (octadecenoate transport via vectoral Co-A coupling) (rxn08455), EC 6.2.1.3
   ATP + CoA + H+ + octadecenoate -> PPi + AMP + Octadecenoyl-CoA  (cytosol)

228. enoyl-[acyl-carrier-protein] reductase (NADPH) (n-C18:1) (rxn08399), EC 1.3.1.10
   NADPH + H+ + trans-3-cis-11-vacceoyl-[acyl-carrier protein] -> NADP + Octadecenoyl-ACP  (cytosol)

229. fatty-acid-CoA ligase (decanoate transport via vectoral Co-A coupling) (rxn08448), EC 6.2.1.3
   ATP + CoA + H+ + Decanoate -> PPi + AMP + Decanoyl-CoA  (cytosol)

230. fatty-acid-CoA ligase (dodecanoate transport via vectoral Co-A coupling) (rxn08449), EC 6.2.1.3
   ATP + CoA + H+ + ddca -> PPi + AMP + Lauroyl-CoA  (cytosol)

231. fatty-acid-CoA ligase (octadecanoate transport via vectoral Co-A coupling) (rxn08454), EC 6.2.1.3
   ATP + CoA + H+ + ocdca -> PPi + AMP + strcoa  (cytosol)

232. fatty-acid-CoA ligase (hexanoate transport via vectoral Co-A coupling) (rxn08456), EC 6.2.1.3
   ATP + CoA + H+ + Hexanoate -> PPi + AMP + Hexanoyl-CoA  (cytosol)

233. fatty-acid-CoA ligase (octanoate transport via vectoral Co-A coupling) (rxn08457), EC 6.2.1.3
   ATP + CoA + H+ + octanoate -> PPi + AMP + Octanoyl-CoA  (cytosol)

234. Glycerophosphodiester phosphodiesterase (Glycerophosphoserine) (rxn08668), EC 3.1.4.46
   H2O + Glycerophosphoserine -> L-Serine + Glycerol-3-phosphate  (cytosol)

235. Glycerophosphodiester phosphodiesterase (Glycerophosphoglycerol) (rxn08669), EC 3.1.4.46
   H2O + Glycerophosphoglycerol -> Glycerol-3-phosphate + Glycerol  (cytosol)

236. Lysyl-tRNA synthetase (rxn08857), EC 6.1.1.6
   ATP + L-Lysine + H+ + tRNA(Lys) -> PPi + AMP + L-Lysine-tRNA (Lys)  (cytosol)

237. murein L,D-carboxypeptidase (murein5px4p) (periplasm) (rxn08926), EC 3.4.17.13
   H2O + two disacharide linked murein units, pentapeptide crosslinked tetrapeptide (A2pm->D-ala) (middle of chain) <-> Ala-Ala + two disacharide linked murein units, tripeptide crosslinked tetrapeptide (A2pm->D-ala) (middle of chain)  (cytosol)

238. murein L,D-carboxypeptidase (murein5p5p) (periplasm) (rxn08928), EC 3.4.17.13
   H2O + two linked disacharide pentapeptide murein units (uncrosslinked, middle of chain) <-> Ala-Ala + two linked disacharide pentapeptide and tripeptide murein units (uncrosslinked, middle of chain)  (cytosol)

239. murein L,D-carboxypeptidase (murein5px3p) (periplasm) (rxn08930), EC 3.4.17.13
   H2O + two disacharide linked murein units, pentapeptide corsslinked tripeptide (A2pm->A2pm) (middle of chain) <-> Ala-Ala + two disacharide linked murein units, tripeptide crosslinked tripeptide (A2pm->A2pm) (middle of chain)  (cytosol)

240. 5'-nucleotidase (dIMP) (rxn09010), EC 3.1.3.5
   H2O + dIMP -> Phosphate + H+ + Deoxyinosine  (cytosol)

241. Nucleoside triphosphate tripolyhydrolase (rxn09016), EC 3.1.5.1
   H2O + GTP -> H+ + Guanosine + Triphosphate  (cytosol)

242. UDP-N-acetyl-D-glucosamine pyrophosphohydrolase (periplasm) (rxn09341), EC 3.6.1.45
   H2O + UDP-N-acetylglucosamine -> UMP + N-Acetyl-D-glucosamine1-phosphate  (cytosol)

243. N-acetyl-D-glucosamine 1-phosphatase (periplasm) (rxn08038), EC 3.1.3.10
   H2O + N-Acetyl-D-glucosamine1-phosphate -> Phosphate + H+ + N-Acetyl-D-glucosamine  (cytosol)

244. UDPgalactose pyrophosphohydrolase (rxn09348), EC 3.6.1.45
   H2O + UDP-galactose -> UMP + D-Galactose 1-phosphate  (cytosol)

245. D-galactose 1-phosphatase (rxn08571), EC 3.1.3.10
   H2O + D-Galactose 1-phosphate -> Phosphate + H+ + Galactose  (cytosol)

246. UDP-D-glucuronate pyrophosphohydrolase (periplasm) (rxn09355), EC 3.6.1.45
   H2O + UDPglucuronate -> UMP + D-Glucuronate 1-phosphate  (cytosol)

247. 1,4-alpha-glucan branching enzyme (rxn09399), EC 2.4.1.18
   Amylose <-> Glycogen  (cytosol)

248. cpd00155 phosphorylase (rxn05740), EC 2.4.1.1
   Phosphate + H+ + Glycogen <-> Glucose-1-phosphate + glycogen(n-1)  (cytosol)

249. glycogen phosphorylase (rxn10363), EC 2.4.1.1
   Phosphate + H+ + branching glycogen <-> Glucose-1-phosphate + glycogen(n-1)branch  (cytosol)

250. glycogen synthase (UDPGlc) (rxn09398), EC 2.4.1.11
   UDP-glucose + glycogen(n-1) <-> UDP + Glycogen  (cytosol)

251. 1,4-alpha-glucan branching enzyme (glycogen -> bglycogen) (rxn08605), EC 2.4.1.18
   Glycogen <-> branching glycogen  (cytosol)

252. fatty-acid--CoA ligase (n-C26:0), peroxisomal (rxn09445), EC 6.2.1.3
   ATP + CoA + H+ + hexacosanoate -> PPi + AMP + Hexacosanoyl-CoA  (cytosol)

253. fatty-acid--CoA ligase (n-C24:0), peroxisomal (rxn09446), EC 6.2.1.3
   ATP + CoA + H+ + tetracosanoate -> PPi + AMP + Lignoceroyl-CoA  (cytosol)

254. fatty-acyl-ACP hydrolase (rxn09454), EC 3.1.2.14
   H2O + Octadecynoyl-ACP -> H+ + ACP + octadecynoate  (cytosol)

255. fatty-acid--CoA ligase (octadecynoate) (rxn09447), EC 6.2.1.3
   ATP + CoA + H+ + octadecynoate -> PPi + AMP + Octadecynoyl-CoA  (cytosol)

256. 4-amino-5-hydroxymethyl-2-methylpyrimidine synthetase (rxn09633)
   AIR -> Phosphate + Glycolaldehyde + Toxopyrimidine  (cytosol)

257. alpha-amylase (rxn09952), EC 3.2.1.1
   Starch <-> Dextrin  (cytosol)

258. fatty-acid--CoA ligase (Iso-C16:1) (rxn10019), EC 6.2.1.3
   ATP + CoA + Fatty acid (Iso-C16:1) -> PPi + AMP + Iso-C16:1 CoA  (cytosol)

259. fatty-acid--CoA ligase (anteiso-C17:1) (rxn10020), EC 6.2.1.3
   ATP + CoA + Fatty acid (Anteiso-C17:1) -> PPi + AMP + Anteiso-C17:1 CoA  (cytosol)

260. fatty-acid--CoA ligase (Iso-C17:1) (rxn10021), EC 6.2.1.3
   ATP + CoA + Fatty acid (Iso-C17:1) -> PPi + AMP + Iso-C17:1 CoA  (cytosol)

261. dCMP deaminase (CMP) (rxn10054), EC 3.5.4.12
   H2O + CMP + H+ -> NH3 + UMP  (cytosol)

262. NAD kinase (GTP) (rxn10056), EC 2.7.1.23
   NAD + GTP -> NADP + GDP  (cytosol)

263. NAD kinase (dGTP) (rxn10058), EC 2.7.1.23
   NAD + dGTP -> NADP + dGDP  (cytosol)

264. NAD kinase (dTTP) (rxn10060), EC 2.7.1.23
   NAD + TTP -> NADP + dTDP  (cytosol)

265. CDP-glycerol:poly(glycerophosphate) glycerophosphotransferase (rxn10192), EC 2.7.8.12
   45 CDPglycerol + N-Acetyl-beta-D-mannosaminyl-1,4-N-acetyl-D- glucosaminyldiphosphoundecaprenol -> 45 CMP + Prenol-45n teichoic acid  (cytosol)

266. Teichoic acid (unsubstituted) export (rxn10194), EC 3.6.3.40
   Prenol-45n teichoic acid + Peptidoglycan polymer (n-1 subunits) -> Undecaprenylphosphate + glycerol teichoic acid (n=45), linked, unsubstituted  (cytosol)

267. Teichoic acid (D-alanine substituted) export (rxn10196), EC 3.6.3.40
   Prenol-45n teichoic acid-alanine substituted + Peptidoglycan polymer (n-1 subunits) -> Undecaprenylphosphate + glycerol teichoic acid (n=45), linked, D-ala substituted  (cytosol)

268. palmitoyl-lipoteichoic acid synthesis (n=24), linked, unsubstituted (rxn10289), EC 2.7.8.12
   24 CDPglycerol + Diglucosyl-1,2 dipalmitoylglycerol -> 24 CMP + Palmitoyllipoteichoic acid (n=24), linked, unsubstituted  (cytosol)

269. myristoyl-lipoteichoic acid synthesis (n=24), linked, unsubstituted (rxn10290), EC 2.7.8.12
   24 CDPglycerol + Diglucosyl-1,2 dimyristoylglycerol -> 24 CMP + Myristoyllipoteichoic acid (n=24), linked, unsubstituted  (cytosol)

270. stearoyl-lipoteichoic acid synthesis (n=24), linked, unsubstituted (rxn10291), EC 2.7.8.12
   24 CDPglycerol + Diglucosyl-1,2 distearoylglycerol -> 24 CMP + Stearoyllipoteichoic acid (n=24), linked, unsubstituted  (cytosol)

271. isoheptadecanoyl-lipoteichoic acid synthesis (n=24), linked, unsubstituted (rxn10292), EC 2.7.8.12
   24 CDPglycerol + Diglucosyl-1,2 diisoheptadecanoylglycerol -> 24 CMP + Isoheptadecanoyllipoteichoic acid (n=24), linked, unsubstituted  (cytosol)

272. anteisoheptadecanoyl-lipoteichoic acid synthesis (n=24), linked, unsubstituted (rxn10293), EC 2.7.8.12
   24 CDPglycerol + Diglucosyl-1,2 dianteisoheptadecanoylglycerol -> 24 CMP + Anteisoheptadecanoyllipoteichoic acid (n=24), linked, unsubstituted  (cytosol)

273. isotetradecanoyl-lipoteichoic acid synthesis (n=24), linked, unsubstituted (rxn10294), EC 2.7.8.12
   24 CDPglycerol + Diglucosyl-1,2 diisotetradecanoylglycerol -> 24 CMP + Isotetradecanoyllipoteichoic acid (n=24), linked, unsubstituted  (cytosol)

274. isopentadecanoyl-lipoteichoic acid synthesis (n=24), linked, unsubstituted (rxn10295), EC 2.7.8.12
   24 CDPglycerol + Diglucosyl-1,2 diisopentadecanoylglycerol -> 24 CMP + Isopentadecanoyllipoteichoic acid (n=24), linked, unsubstituted  (cytosol)

275. anteisopentadecanoyl-lipoteichoic acid synthesis (n=24), linked, unsubstituted (rxn10296), EC 2.7.8.12
   24 CDPglycerol + Diglucosyl-1,2 dianteisopentadecanoylglycerol -> 24 CMP + Anteisopentadecanoyllipoteichoic acid (n=24), linked, unsubstituted  (cytosol)

276. isohexadecanoyl-lipoteichoic acid synthesis (n=24), linked, unsubstituted (rxn10297), EC 2.7.8.12
   24 CDPglycerol + Diglucosyl-1,2 diisohexadecanoylglycerol -> 24 CMP + Isohexadecanoyllipoteichoic acid (n=24), linked, unsubstituted  (cytosol)

277. fatty-acid--CoA ligase (Iso-C14:0) (rxn10404), EC 6.2.1.3
   ATP + CoA + H+ + fa1 -> PPi + AMP + Iso-C14:0 CoA  (cytosol)

278. fatty-acid--CoA ligase (anteiso-C15:0) (rxn10405), EC 6.2.1.3
   ATP + CoA + H+ + fa4 -> PPi + AMP + Anteiso-C15:0 CoA  (cytosol)

279. fatty-acid--CoA ligase (Iso-C15:0) (rxn10406), EC 6.2.1.3
   ATP + CoA + H+ + fa3 -> PPi + AMP + Iso-C15:0 CoA  (cytosol)

280. fatty-acid--CoA ligase (Iso-C16:0) (rxn10407), EC 6.2.1.3
   ATP + CoA + H+ + fa6 -> PPi + AMP + Iso-C16:0 CoA  (cytosol)

281. fatty-acid--CoA ligase (anteiso-C17:0) (rxn10408), EC 6.2.1.3
   ATP + CoA + H+ + fa12 -> PPi + AMP + Anteiso-C17:0 CoA  (cytosol)

282. fatty-acid--CoA ligase (Iso-C17:0) (rxn10409), EC 6.2.1.3
   ATP + CoA + H+ + fa11 -> PPi + AMP + Iso-C17:0 CoA  (cytosol)

283. S-Adenosyl-L-methionine:tRNA (guanine-N1-)-methyltransferase (rxn11548), EC 2.1.1.31
   S-Adenosyl-L-methionine + tRNA guanine -> S-Adenosyl-homocysteine + H+ + tRNA containing N1-methylguanine  (cytosol)

284. rxn11599, EC 3.5.2.6
   H2O + Penicillin G -> H+ + Benzylpenicilloic acid  (cytosol)

285. ferrochelatase (rxn12218)
   Fe2+ + Protoporphyrin <-> Heme + 2 H+  (cytosol)

286. Peptidoglycan subunit synthesis (rxn13936)
   2 Undecaprenyl-diphospho-N-acetylmuramoyl--N-acetylglucosamine-L-ala-D-glu-meso-2-6-diaminopimeloyl-D-ala-D-ala -> 2 H+ + 2 Bactoprenyl diphosphate + two linked disacharide pentapeptide murein units (uncrosslinked, middle of chain)  (cytosol)

287. [enzyme]-S-sulfanylcysteine:tRNA-uridine sulfurtransferase(ATP-hydrolysing) (rxn14132), EC 2.8.1.4
   ATP + tRNA uridine + C15812 <-> PPi + AMP + C15811 + tRNA containing s2U  (cytosol)

288. AMP,sulfite:(acceptor) oxidoreductase (rxn03371), EC 1.8.99.2
   AMP + Cytochrome c3+ + Selenite -> 2 H+ + Cytochrome c2+ + Adenylylselenate  (cytosol)

289. AMP,sulfite:(acceptor) oxidoreductase (rxn13994), EC 1.8.99.2
   2 Cytochrome c2+ + Adenylylselenate -> AMP + 2 Cytochrome c3+ + Selenite  (cytosol)

290. cysteine synthase (Thiosulfate) (rxn05733), EC 4.2.99.8, 2.5.1.47, 2.5.1.49
   H2S2O3 + O-Acetyl-L-serine + trdrd -> Acetate + Sulfite + L-Cysteine + trdox  (cytosol)

291. peptide-methionine:thioredoxin-disulfide S-oxidoreductase (rxn07438), EC 1.8.4.12
   H2O + trdox + Peptide-L-methionine <-> trdrd + Peptide-L-methionine (R)-S-oxide  (cytosol)

292. 2'-Deoxyribonucleoside triphosphate:oxydized-thioredoxin (rxn06648), EC 1.17.4.2
   Ribonucleoside triphosphate + trdrd -> H2O + 2'-Deoxyribonucleoside triphosphate + trdox  (cytosol)